Ribosome - Falco peregrinus (peregrine falcon)
KEGG pathway fpg03010
Organism: Falco peregrinus (peregrine falcon) (Eukaryotes > Animals > Birds > Falconiformes)
Projected from a reference pathway through KEGG orthologs, so not all of it need apply to this organism.
Class: Genetic Information Processing > Translation

Genes:
12S_rRNA: 12S ribosomal RNA [K26191]
16S_rRNA: 16S ribosomal RNA [K26192]
RPSA (101922623): ribosomal protein SA [K02998]
RPS2 (101919332): ribosomal protein S2 [K02981]
RPS3 (101914959): ribosomal protein S3 [K02985]
RPS3A (101910627): ribosomal protein S3A [K02984]
RPS4X (101913201): ribosomal protein S4, X-linked [K02987]
101922877: 40S ribosomal protein S4-like [K02987]
RPS5 (101920287): ribosomal protein S5 [K02989]
RPS6 (101913222): ribosomal protein S6 [K02991]
RPS7 (101913552): ribosomal protein S7 [K02993]
RPS8 (101915336): ribosomal protein S8 [K02995]
RPS9 (101911940): ribosomal protein S9 [K02997]
RPS10 (101910765): 40S ribosomal protein S10 [K02947]
RPS11 (101920277): ribosomal protein S11 [K02949]
RPS12 (101922925): ribosomal protein S12 [K02951]
RPS13 (101913838): ribosomal protein S13 [K02953]
RPS14 (101919402): ribosomal protein S14 [K02955]
RPS15 (101915766): ribosomal protein S15 [K02958]
RPS15A (101917189): ribosomal protein S15a [K02957]
RPS16 (101914573): ribosomal protein S16 [K02960]
RPS17 (101923344): ribosomal protein S17 [K02962]
RPS19 (101911794): ribosomal protein S19 [K02966]
RPS20 (101916484): ribosomal protein S20 [K02969]
RPS21 (101915809): ribosomal protein S21 [K02971]
RPS23 (101913837): ribosomal protein S23 [K02973]
RPS24 (101918011): ribosomal protein S24 [K02974]
RPS25 (101911705): ribosomal protein S25 [K02975]
RPS27L (106112705): ribosomal protein S27 like [K02978]
RPS27A (101920481): ribosomal protein S27a [K02977]
RPS28 (106112708): ribosomal protein S28 [K02979]
RPS29 (101919755): ribosomal protein S29 [K02980]
RACK1 (101920465): guanine nucleotide-binding protein subunit beta-2-like 1 [K14753]
MRPS2 (101911139): mitochondrial ribosomal protein S2 [K02967]
MRPS5 (101922402): mitochondrial ribosomal protein S5 [K02988]
MRPS6 (101922394): mitochondrial ribosomal protein S6 [K02990]
MRPS7 (101924137): mitochondrial ribosomal protein S7 [K02992]
MRPS9 (101911131): mitochondrial ribosomal protein S9 [K02996]
MRPS10 (101920305): mitochondrial ribosomal protein S10 [K02946]
MRPS11 (101917600): mitochondrial ribosomal protein S11 [K02948]
MRPS12 (101919036): mitochondrial ribosomal protein S12 [K02950]
MRPS14 (101917146): mitochondrial ribosomal protein S14 [K02954]
MRPS15 (101915731): mitochondrial ribosomal protein S15 [K02956]
MRPS17 (101921006): mitochondrial ribosomal protein S17 [K02961]
MRPS18C (101911970): mitochondrial ribosomal protein S18C [K02963]
MRPS18A (101913210): mitochondrial ribosomal protein S18A [K02963]
MRPS21 (101917259): mitochondrial ribosomal protein S21 [K02970]
MRPS18B (101923568): mitochondrial ribosomal protein S18B [K16174]
MRPS22 (101923450): mitochondrial ribosomal protein S22 [K17401]
MRPS23 (101920696): mitochondrial ribosomal protein S23 [K17402]
MRPS24 (101911507): mitochondrial ribosomal protein S24 [K17403]
MRPS25 (101919153): mitochondrial ribosomal protein S25 [K17404]
MRPS27 (101913229): mitochondrial ribosomal protein S27 [K17406]
MRPS28 (101921922): mitochondrial ribosomal protein S28 [K17407]
MRPS30 (101923894): mitochondrial ribosomal protein S30 [K17409]
MRPS31 (101924522): mitochondrial ribosomal protein S31 [K17410]
MRPS33 (101919480): mitochondrial ribosomal protein S33 [K17411]
MRPS35 (101911096): mitochondrial ribosomal protein S35 [K17413]
KGD4 (106112908): mitochondrial ribosomal protein S36 [K17414]
CHCHD1 (101918887): coiled-coil-helix-coiled-coil-helix domain containing 1 [K27290]
AURKAIP1 (101911866): aurora kinase [K16830]
PTCD3 (101921775): pentatricopeptide repeat domain 3 [K17659]
RPL3L (101919169): ribosomal protein L3 like [K02925]
RPL3 (101924929): ribosomal protein L3 [K02925]
RPL4 (101913314): ribosomal protein L4 [K02930]
RPL5 (101923822): ribosomal protein L5 [K02932]
RPL6 (101923063): ribosomal protein L6 [K02934]
RPL7 (101913350): ribosomal protein L7 [K02937]
RPL7A (101924378): ribosomal protein L7a [K02936]
RPL8 (101910464): ribosomal protein L8 [K02938]
RPL9 (101913629): ribosomal protein L9 [K02940]
RPL10A (101922838): ribosomal protein L10a [K02865]
RPL11 (101921210): ribosomal protein L11 [K02868]
RPL12 (101920685): ribosomal protein L12 [K02870]
RPL13 (101922947): ribosomal protein L13 [K02873]
RPL14 (101921242): ribosomal protein L14 [K02875]
RPL15 (101923698): ribosomal protein L15 [K02877]
RPL17 (101917486): 60S ribosomal protein L17 [K02880]
RPL18 (101920707): ribosomal protein L18 [K02883]
RPL18A (101921474): ribosomal protein L18a [K02882]
RPL19 (101923106): ribosomal protein L19 [K02885]
RPL21 (101923694): ribosomal protein L21 [K02889]
RPL22L1 (101912178): ribosomal protein L22 like 1 [K02891]
RPL22 (101920604): ribosomal protein L22 [K02891]
RPL23 (101923452): ribosomal protein L23 [K02894]
RPL23A (101915925): ribosomal protein L23a [K02893]
RPL24 (101913495): ribosomal protein L24 [K02896]
RSL24D1 (101918181): ribosomal L24 domain containing 1 [K02896]
RPL26L1 (101914607): ribosomal protein L26 like 1 [K02898]
RPL27 (101917294): ribosomal protein L27 [K02901]
RPL27A (101917670): ribosomal protein L27a [K02900]
RPL30 (101920153): ribosomal protein L30 [K02908]
RPL31 (101916791): ribosomal protein L31 [K02910]
RPL32 (101918176): ribosomal protein L32 [K02912]
RPL34 (101912162): ribosomal protein L34 [K02915]
RPL35 (101914210): ribosomal protein L35 [K02918]
RPL35A (101919201): ribosomal protein L35a [K02917]
RPL36 (101911629): ribosomal protein L36 [K02920]
RPL37 (101915345): ribosomal protein L37 [K02922]
RPL37A (101923359): ribosomal protein L37a [K02921]
RPL38 (106112514): ribosomal protein L38 [K02923]
RPL39 (101912343): ribosomal protein L39 [K02924]
UBA52 (101921960): ubiquitin A-52 residue ribosomal protein fusion product 1 [K02927]
RPL36A (101917639): 60S ribosomal protein L36a [K02929]
RPLP0 (101919528): ribosomal protein lateral stalk subunit P0 [K02941]
RPLP1 (101923517): ribosomal protein lateral stalk subunit P1 [K02942]
RPLP2 (101917679): ribosomal protein lateral stalk subunit P2 [K02943]
MRPL1 (101920319): mitochondrial ribosomal protein L1 [K02863]
MRPL2 (101919789): mitochondrial ribosomal protein L2 [K02886]
MRPL3 (101919845): mitochondrial ribosomal protein L3 [K02906]
MRPL9 (101922630): mitochondrial ribosomal protein L9 [K02939]
MRPL10 (101921675): mitochondrial ribosomal protein L10 [K02864]
MRPL13 (101918704): mitochondrial ribosomal protein L13 [K02871]
MRPL14 (101913101): mitochondrial ribosomal protein L14 [K02874]
MRPL15 (101912986): mitochondrial ribosomal protein L15 [K02876]
MRPL16 (101915180): mitochondrial ribosomal protein L16 [K02878]
MRPL17 (101915370): mitochondrial ribosomal protein L17 [K02879]
MRPL18 (101922054): mitochondrial ribosomal protein L18 [K02881]
MRPL19 (101920125): mitochondrial ribosomal protein L19 [K02884]
MRPL20 (101921397): mitochondrial ribosomal protein L20 [K02887]
MRPL21 (101915632): mitochondrial ribosomal protein L21 [K02888]
MRPL22 (101922689): mitochondrial ribosomal protein L22 [K02890]
MRPL23 (101916089): mitochondrial ribosomal protein L23 [K02892]
MRPL24 (101921160): mitochondrial ribosomal protein L24 [K02895]
MRPL27 (101916899): mitochondrial ribosomal protein L27 [K02899]
MRPL30 (101918067): mitochondrial ribosomal protein L30 [K02907]
MRPL32 (101915442): mitochondrial ribosomal protein L32 [K02911]
101917791: 39S ribosomal protein L32, mitochondrial-like [K02911]
MRPL33 (101915453): mitochondrial ribosomal protein L33 [K02913]
MRPL34 (101915538): mitochondrial ribosomal protein L34 [K02914]
MRPL35 (101922115): mitochondrial ribosomal protein L35 [K02916]
MRPL36 (101912525): mitochondrial ribosomal protein L36 [K02919]
MRPL37 (101920862): mitochondrial ribosomal protein L37 [K17418]
MRPL39 (101910605): mitochondrial ribosomal protein L39 [K17420]
MRPL40 (101918961): mitochondrial ribosomal protein L40 [K17421]
MRPL41 (101914737): mitochondrial ribosomal protein L41 [K17422]
MRPL42 (101924130): mitochondrial ribosomal protein L42 [K17423]
MRPL43 (101921633): mitochondrial ribosomal protein L43 [K17424]
MRPL44 (101922777): mitochondrial ribosomal protein L44 [K17425; EC 3.1.26.-]
MRPL45 (101922357): mitochondrial ribosomal protein L45 [K17426]
MRPL46 (101911945): mitochondrial ribosomal protein L46 [K17427]
MRPL47 (101913014): mitochondrial ribosomal protein L47 [K17428]
MRPL48 (101922163): mitochondrial ribosomal protein L48 [K17429]
MRPL50 (101916531): mitochondrial ribosomal protein L50 [K17431]
MRPL51 (101917278): mitochondrial ribosomal protein L51 [K17432]
MRPL53 (101921581): mitochondrial ribosomal protein L53 [K17434]
MRPL54 (101914587): mitochondrial ribosomal protein L54 [K17435]
MRPL57 (101923327): mitochondrial ribosomal protein L57 [K29076]
MRPL58 (101924810): mitochondrial ribosomal protein L58 [K15033; EC 3.1.1.29]
